# Vesicle trafficking > post-Golgi trafficking > clathrin coated vesicle (CCV) machinery > AP-1 trans-Golgi network cargo adaptor complex > medium subunit mu (AP1M)

Organism: Asparagus officinalis
Source: MapMan bin assignment (PLAZA 5.0)

Genes assigned to this bin (3):
- evm.TU.AsparagusV1_01.368.V1.1
- evm.TU.AsparagusV1_05.2966.V1.1
- evm.TU.AsparagusV1_06.569.V1.1

Identifier: 22.3.1.2.3
Parent bin: Vesicle trafficking > post-Golgi trafficking > clathrin coated vesicle (CCV) machinery > AP-1 trans-Golgi network cargo adaptor complex
